A KEGG organism pathway
Organism: Methyloprofundus sp. INp10_methR40d (Prokaryotes > Bacteria > other Gammaproteobacteria > Methyloprofundus)
Derived from the reference map by orthology, which does not show that the pathway is active here.

Interactions and regulation (reference wiring, genes placed by orthology)
* methR_P1541 [cheA]/methR_P2347 [cheA]/methR_P0702 [cheA] activates methR_P1382 [cheY] group (methR_P1382 [cheY], methR_P1539 [cheY], methR_P2350 [cheY], methR_P2354 [cheY], methR_P2434 [cheY], methR_P0700 [cheY]), methR_P1535 [cheB]/methR_P2339 [cheB]/methR_P0703 [cheB] and methR_P2842 [cheV] by phosphorylation.
* methR_P1535 [cheB]/methR_P2339 [cheB]/methR_P0703 [cheB] activates and inhibits methR_P0964 [mcp] group (methR_P0964 [mcp], methR_P1538 [mcp], methR_P1542 [mcp], methR_P1544 [mcp], methR_P2338 [mcp], methR_P2345 [mcp], methR_P2355 [mcp], methR_P2668 [mcp], methR_P3168 [mcp], methR_P3534 [mcp], methR_P0028 [mcp]) by demethylation.
* methR_P0964 [mcp] group activates the complex of methR_P1543 [cheW] group (methR_P1543 [cheW], methR_P2344 [cheW], methR_P2346 [cheW], methR_P0707 [cheW], methR_P0708 [cheW]) + methR_P1541 [cheA]/methR_P2347 [cheA]/methR_P0702 [cheA].
* methR_P1382 [cheY] group acts indirectly on the complex of methR_P2465 [fliN] + methR_P2466 [fliM] + methR_P1862 [fliG].
* methR_P1382 [cheY] group dissociates from methR_P1383 [cheC].
* methR_P1383 [cheC] binds methR_P1536 [cheD]/methR_P2340 [cheD].
* methR_P1536 [cheD]/methR_P2340 [cheD] activates methR_P0964 [mcp] group.
* The complex of methR_P2465 [fliN] + methR_P2466 [fliM] + methR_P1862 [fliG] acts indirectly on the complex of methR_P1983 [motA]/methR_P0704 [motA] + methR_P1982 [motB]/methR_P0705 [motB].
* methR_P1537 [cheR]/methR_P2341 [cheR]/methR_P2841 [cheR] activates and inhibits methR_P0964 [mcp] group by methylation.
* methR_P0701 [cheZ] inhibits methR_P1382 [cheY] group by dephosphorylation.
* methR_P2465 [fliN] inhibits methR_P1382 [cheY] group by dephosphorylation.
* D-Ribose activates methR_P1726 [rbsB].

Genes
* methR_P0964: methyl-accepting chemotaxis protein [K03406]
* methR_P1538: methyl-accepting chemotaxis protein [K03406]
* methR_P1542: hypothetical protein [K03406]
* methR_P1544: methyl-accepting chemotaxis protein [K03406]
* methR_P2338: methyl-accepting chemotaxis protein [K03406]
* methR_P2345: methyl-accepting chemotaxis protein [K03406]
* methR_P2355: methyl-accepting chemotaxis protein [K03406]
* methR_P2668: methyl-accepting chemotaxis protein [K03406]
* methR_P3168: methyl-accepting chemotaxis protein [K03406]
* methR_P3534: methyl-accepting chemotaxis protein [K03406]
* methR_P0028: methyl-accepting chemotaxis protein [K03406]
* methR_P1726: ribose transport system substrate-binding protein [K10439]
* methR_P1541: two-component system, chemotaxis family, sensor kinase CheA [K03407; EC 2.7.13.3]
* methR_P2347: two-component system, chemotaxis family, sensor kinase CheA [K03407; EC 2.7.13.3]
* methR_P0702: two-component system, chemotaxis family, sensor kinase CheA [K03407; EC 2.7.13.3]
* methR_P1543: purine-binding chemotaxis protein CheW [K03408]
* methR_P2344: purine-binding chemotaxis protein CheW [K03408]
* methR_P2346: purine-binding chemotaxis protein CheW [K03408]
* methR_P0707: purine-binding chemotaxis protein CheW [K03408]
* methR_P0708: purine-binding chemotaxis protein CheW [K03408]
* methR_P1382: two-component system, chemotaxis family, chemotaxis protein CheY [K03413]
* methR_P1539: two-component system, chemotaxis family, chemotaxis protein CheY [K03413]
* methR_P2350: two-component system, chemotaxis family, chemotaxis protein CheY [K03413]
* methR_P2354: two-component system, chemotaxis family, chemotaxis protein CheY [K03413]
* methR_P2434: two-component system, chemotaxis family, chemotaxis protein CheY [K03413]
* methR_P0700: two-component system, chemotaxis family, chemotaxis protein CheY [K03413]
* methR_P1383: chemotaxis protein CheC [K03410]
* methR_P0701: chemotaxis protein CheZ [K03414]
* methR_P1535: two-component system, chemotaxis family, protein-glutamate methylesterase/glutaminase [K03412; EC 3.1.1.61, 3.5.1.44]
* methR_P2339: two-component system, chemotaxis family, protein-glutamate methylesterase/glutaminase [K03412; EC 3.1.1.61, 3.5.1.44]
* methR_P0703: two-component system, chemotaxis family, protein-glutamate methylesterase/glutaminase [K03412; EC 3.1.1.61, 3.5.1.44]
* methR_P2842: two-component system, chemotaxis family, chemotaxis protein CheV [K03415]
* methR_P1536: chemotaxis protein CheD [K03411; EC 3.5.1.44]
* methR_P2340: chemotaxis protein CheD [K03411; EC 3.5.1.44]
* methR_P1537: chemotaxis protein methyltransferase CheR [K00575; EC 2.1.1.80]
* methR_P2341: chemotaxis protein methyltransferase CheR [K00575; EC 2.1.1.80]
* methR_P2841: chemotaxis protein methyltransferase CheR [K00575; EC 2.1.1.80]
* methR_P1862: flagellar motor switch protein FliG [K02410]
* methR_P2466: flagellar motor switch protein FliM [K02416]
* methR_P2465: flagellar motor switch protein FliN/FliY [K02417]
* methR_P1983: chemotaxis protein MotA [K02556]
* methR_P0704: chemotaxis protein MotA [K02556]
* methR_P1982: chemotaxis protein MotB [K02557]
* methR_P0705: chemotaxis protein MotB [K02557]

This pathway is Bacterial chemotaxis - Methyloprofundus sp. INp10_methR40d.
KEGG pathway mein02030
Class: Cellular Processes > Cell motility

Chemotaxis is the process by which cells sense chemical gradients in their environment and then move towards more favorable conditions. In chemotaxis, events at the receptors control autophosphorylation of the CheA histidine kinase, and the phosphohistidine is the substrate for the response regulator CheY, which catalyzes the transfer of the phosphoryl group to a conserved aspartate. The resulting CheY-P can interact with the switch mechanism in the motor. This interaction causes a change in behavior, such as in direction or speed of rotation of flagella.
